One subsystem of EMBL GEMs Bacillus dakarensis Marseille P3515, a genome-scale metabolic model of Bacillus dakarensis Marseille P3515: 32 reactions and 12 genes.
The model file names no subsystems; reactions are grouped by the subsystem or pathway that their identifiers have in BiGG, VMH, KEGG or MetaCyc, so a group may be only a fragment of its pathway.

1. Calcium / sodium antiporter (1:1)
   Calcium [cytosol] + Sodium [periplasm] <=> Sodium [cytosol] + Calcium [periplasm]
   Genes: WP_077210714.1

2. Chloride transport out via proton antiport (2:1) (periplasm)
   H+ [cytosol] + 2 Chloride [periplasm] => 2 Chloride [cytosol] + H+ [periplasm]

3. FMNH2-dependent monooxygenase (butanesulfonate), EC 1.14.14.5
   Butanesulfonate + Reduced FMN + O2 => Butanal + FMN + H+ + H2O + Sulfite  (cytosol)

4. FMNH2-dependent monooxygenase (sulfoacetate)
   Reduced FMN + O2 + Sulfoacetate => FMN + Glyoxylate + H+ + H2O + Sulfite  (cytosol)

5. Iron (III) transport via ABC system (periplasm to cytoplasm), EC 3.6.3.30
   ATP [cytosol] + H2O [cytosol] + Fe3+ [periplasm] => ADP [cytosol] + Fe3+ [cytosol] + H+ [cytosol] + Phosphate [cytosol]
   Genes: WP_077212018.1 and WP_077212019.1 and WP_077212020.1

6. Mercury (Hg+2) ABC transporter (periplasm)
   ATP [cytosol] + H2O [cytosol] + Hg2+ [cytosol] => ADP [cytosol] + H+ [cytosol] + Phosphate [cytosol] + Hg2+ [periplasm]
   Genes: WP_084783330.1

7. Mercury (Hg+2) transport out via proton antiport (periplasm)
   Hg2+ [cytosol] + H+ [periplasm] => H+ [cytosol] + Hg2+ [periplasm]
   Genes: WP_077210896.1

8. Potassium transport out via proton antiport (periplasm)
   Potassium [cytosol] + H+ [periplasm] => H+ [cytosol] + Potassium [periplasm]
   Genes: WP_077215296.1

9. Magnesium (Mg+2) ABC transporter (ubtake, periplasm), EC 3.6.3.2
   ATP [cytosol] + H2O [cytosol] + Magnesium [periplasm] => ADP [cytosol] + H+ [cytosol] + Magnesium [cytosol] + Phosphate [cytosol]
   Genes: WP_077210943.1 or WP_077215418.1

10. Sodium transport out via proton antiport (cytoplasm to periplasm)
   Sodium [cytosol] + H+ [periplasm] => H+ [cytosol] + Sodium [periplasm]
   Genes: WP_077215296.1

11. Ammonia reversible transport (periplasm)
   Ammonium [periplasm] <=> Ammonium [cytosol]
   Genes: none (spontaneous)

12. Nitrate transport in via nitrite antiport (periplasm)
   Nitrite [cytosol] + Nitrate [periplasm] => Nitrate [cytosol] + Nitrite [periplasm]
   Genes: WP_077213389.1

13. Sulfate transport in via proton symport (periplasm to cytoplasm)
   H+ [periplasm] + Sulfate [periplasm] => H+ [cytosol] + Sulfate [cytosol]

14. Cadmium (Cd+2) ABC transporter (periplasm), EC 3.6.3.46
   ATP [cytosol] + Cadmium [cytosol] + H2O [cytosol] => ADP [cytosol] + H+ [cytosol] + Phosphate [cytosol] + Cadmium [periplasm]
   Genes: WP_084783330.1

15. Cadmium (+2) transport in via permease (no H+)
   Cadmium [periplasm] => Cadmium [cytosol]
   Genes: WP_077213558.1

16. Cadmium (Cd+2) transport out via proton antiport (periplasm)
   Cadmium [cytosol] + H+ [periplasm] => H+ [cytosol] + Cadmium [periplasm]
   Genes: WP_077210896.1

17. Cobalt (Co+2) ABC transporter (periplasm)
   ATP [cytosol] + Co2+ [cytosol] + H2O [cytosol] => ADP [cytosol] + H+ [cytosol] + Phosphate [cytosol] + Co2+ [periplasm]
   Genes: WP_084783330.1

18. Cobalt transport in via permease (no H+)
   Co2+ [periplasm] => Co2+ [cytosol]
   Genes: WP_077213558.1

19. Cobalt (Co+2) transport out via proton antiport (periplasm)
   Co2+ [cytosol] + H+ [periplasm] => H+ [cytosol] + Co2+ [periplasm]
   Genes: WP_077210896.1

20. Copper (Cu+2) ABC transporter (periplasm), EC 3.6.3.4
   ATP [cytosol] + Cu2+ [cytosol] + H2O [cytosol] => ADP [cytosol] + H+ [cytosol] + Phosphate [cytosol] + Cu2+ [periplasm]
   Genes: WP_084783330.1

21. Copper transport in via permease (no H+)
   Cu2+ [periplasm] => Cu2+ [cytosol]
   Genes: WP_077213558.1

22. Iron (II) transport via ABC system (periplasm)
   ATP [cytosol] + H2O [cytosol] + Fe2+ [periplasm] => ADP [cytosol] + Fe2+ [cytosol] + H+ [cytosol] + Phosphate [cytosol]
   Genes: WP_077210947.1

23. Iron (Fe+2) transport out via proton antiport (periplasm)
   Fe2+ [cytosol] + H+ [periplasm] => H+ [cytosol] + Fe2+ [periplasm]
   Genes: WP_077210896.1

24. Iron (+2) transport in via permease (no H+)
   Fe2+ [periplasm] => Fe2+ [cytosol]
   Genes: WP_077213558.1

25. Manganese (Mn+2) transport out via proton antiport (periplasm)
   Mn2+ [cytosol] + H+ [periplasm] => H+ [cytosol] + Mn2+ [periplasm]
   Genes: WP_077210896.1

26. Manganese transport in via permease (no H+)
   Mn2+ [periplasm] => Mn2+ [cytosol]
   Genes: WP_077213558.1

27. Nickle (Ni+2) ABC transporter (periplasm), EC 3.6.3.24
   ATP [cytosol] + H2O [cytosol] + Nickel [cytosol] => ADP [cytosol] + H+ [cytosol] + Phosphate [cytosol] + Nickel [periplasm]
   Genes: WP_084783330.1

28. Nickel (+2) transport in via permease (no H+)
   Nickel [periplasm] => Nickel [cytosol]

29. Nickle (Ni+2) transport out via proton antiport (periplasm)
   Nickel [cytosol] + H+ [periplasm] => H+ [cytosol] + Nickel [periplasm]
   Genes: WP_077210896.1

30. Zinc (Zn+2) ABC transporter, efflux (periplasm), EC 3.6.3.5
   ATP [cytosol] + H2O [cytosol] + Zinc [cytosol] => ADP [cytosol] + H+ [cytosol] + Phosphate [cytosol] + Zinc [periplasm]
   Genes: WP_084783330.1

31. Zinc transport in via permease (no H+)
   Zinc [periplasm] => Zinc [cytosol]
   Genes: WP_077213558.1

32. Zinc (Zn+2) transport out via proton antiport (periplasm)
   Zinc [cytosol] + H+ [periplasm] => H+ [cytosol] + Zinc [periplasm]
   Genes: WP_077210896.1

Subsystem: Inorganic Ion Transport and Metabolism